A KEGG organism pathway
Organism: Glycocaulis alkaliphilus (Prokaryotes > Bacteria > Alphaproteobacteria > Glycocaulis)
Genes are placed on KEGG's reference pathway by orthology. The organism may not use every step.
Only part of this genome's gene assignments is listed here.

Reaction sequence 1:
1) L-Aspartate => 4-Phospho-L-aspartate. ATP + L-Aspartate <=> ADP + 4-Phospho-L-aspartate (R00480, EC 2.7.2.4). Catalysed by aspartate kinase: X907_2428; bifunctional diaminopimelate decarboxylase / aspartate kinase: X907_0694.
2) 4-Phospho-L-aspartate => L-Aspartate 4-semialdehyde. L-Aspartate 4-semialdehyde + Orthophosphate + NADP+ <=> 4-Phospho-L-aspartate + NADPH + H+ (R02291, EC 1.2.1.11). Catalysed by aspartate-semialdehyde dehydrogenase: X907_0025.
3) L-Aspartate 4-semialdehyde => (2S,4S)-4-Hydroxy-2,3,4,5-tetrahydrodipicolinate. L-Aspartate 4-semialdehyde + Pyruvate <=> (2S,4S)-4-Hydroxy-2,3,4,5-tetrahydrodipicolinate + H2O (R10147, EC 4.3.3.7). Catalysed by 4-hydroxy-tetrahydrodipicolinate synthase: X907_1703.
4) (2S,4S)-4-Hydroxy-2,3,4,5-tetrahydrodipicolinate => 2,3,4,5-Tetrahydrodipicolinate. 2,3,4,5-Tetrahydrodipicolinate + NAD+ + H2O <=> (2S,4S)-4-Hydroxy-2,3,4,5-tetrahydrodipicolinate + NADH + H+ (R04198, EC 1.17.1.8). Catalysed by 4-hydroxy-tetrahydrodipicolinate reductase: X907_0142. Alternatively: 2,3,4,5-Tetrahydrodipicolinate + NADP+ + H2O <=> (2S,4S)-4-Hydroxy-2,3,4,5-tetrahydrodipicolinate + NADPH + H+ (R04199, EC 1.17.1.8). Catalysed by 4-hydroxy-tetrahydrodipicolinate reductase: X907_0142.
5) 2,3,4,5-Tetrahydrodipicolinate => N-Succinyl-2-L-amino-6-oxoheptanedioate. Succinyl-CoA + 2,3,4,5-Tetrahydrodipicolinate + H2O <=> CoA + N-Succinyl-2-L-amino-6-oxoheptanedioate (R04365, EC 2.3.1.117). Catalysed by 2,3,4,5-tetrahydropyridine-2,6-dicarboxylate N-succinyltransferase: X907_2476.
6) N-Succinyl-2-L-amino-6-oxoheptanedioate <=> N-Succinyl-LL-2,6-diaminoheptanedioate. N-Succinyl-LL-2,6-diaminoheptanedioate + 2-Oxoglutarate <=> N-Succinyl-2-L-amino-6-oxoheptanedioate + L-Glutamate (R04475, EC 2.6.1.17). Catalysed by acetylornithine/N-succinyldiaminopimelate aminotransferase: X907_0467.
7) N-Succinyl-LL-2,6-diaminoheptanedioate => LL-2,6-Diaminoheptanedioate. N-Succinyl-LL-2,6-diaminoheptanedioate + H2O <=> Succinate + LL-2,6-Diaminoheptanedioate (R02734, EC 3.5.1.18). Catalysed by succinyl-diaminopimelate desuccinylase: X907_1046.
8) LL-2,6-Diaminoheptanedioate <=> meso-2,6-Diaminoheptanedioate (R02735, EC 5.1.1.7). Catalysed by diaminopimelate epimerase: X907_0006.
9) meso-2,6-Diaminoheptanedioate => L-Lysine. meso-2,6-Diaminoheptanedioate <=> L-Lysine + CO2 (R00451, EC 4.1.1.20). Catalysed by bifunctional diaminopimelate decarboxylase / aspartate kinase: X907_0694.

Further reactions:
* meso-2,6-Diaminoheptanedioate => UDP-N-acetylmuramoyl-L-alanyl-gamma-D-glutamyl-meso-2,6-diaminopimelate. ATP + UDP-N-acetylmuramoyl-L-alanyl-D-glutamate + meso-2,6-Diaminoheptanedioate <=> ADP + Orthophosphate + UDP-N-acetylmuramoyl-L-alanyl-gamma-D-glutamyl-meso-2,6-diaminopimelate (R02788, EC 6.3.2.13). Catalysed by UDP-N-acetylmuramoyl-L-alanyl-D-glutamate--2,6-diaminopimelate ligase: X907_0661.
* UDP-N-acetylmuramoyl-L-alanyl-gamma-D-glutamyl-meso-2,6-diaminopimelate => UDP-N-acetylmuramoyl-L-alanyl-D-glutamyl-6-carboxy-L-lysyl-D-alanyl-D-alanine. ATP + UDP-N-acetylmuramoyl-L-alanyl-gamma-D-glutamyl-meso-2,6-diaminopimelate + D-Alanyl-D-alanine <=> ADP + Orthophosphate + UDP-N-acetylmuramoyl-L-alanyl-D-glutamyl-6-carboxy-L-lysyl-D-alanyl-D-alanine (R04617, EC 6.3.2.10). Catalysed by UDP-N-acetylmuramoyl-tripeptide--D-alanyl-D-alanine ligase: X907_0662.
* L-Homoserine <=> L-Aspartate 4-semialdehyde. L-Homoserine + NAD+ <=> L-Aspartate 4-semialdehyde + NADH + H+ (R01773, EC 1.1.1.3). Catalysed by homoserine dehydrogenase: X907_0303, X907_0489, X907_0527.
* L-Homoserine <=> L-Aspartate 4-semialdehyde. L-Homoserine + NADP+ <=> L-Aspartate 4-semialdehyde + NADPH + H+ (R01775, EC 1.1.1.3). Catalysed by homoserine dehydrogenase: X907_0303, X907_0489, X907_0527.

This pathway is Lysine biosynthesis - Glycocaulis alkaliphilus.
KEGG pathway gak00300
Class: Metabolism > Amino acid metabolism

Modules complete in this genome:
* Lysine biosynthesis, succinyl-DAP pathway, aspartate => lysine (M00016)
